Pathway: Pantothenate and CoA biosynthesis - Pectobacterium parvum
KEGG pathway ppav00770
Organism: Pectobacterium parvum (Prokaryotes > Bacteria > Enterobacteria > Pectobacterium)
Projected from a reference pathway through KEGG orthologs, so not all of it need apply to this organism.
Class: Metabolism > Metabolism of cofactors and vitamins

## Pantothenate biosynthesis, valine/L-aspartate => pantothenate (module M00119, complete in this genome)
1) L-Valine <=> 3-Methyl-2-oxobutanoic acid. L-Valine + 2-Oxoglutarate <=> 3-Methyl-2-oxobutanoic acid + L-Glutamate (R01214, EC 2.6.1.42). Catalysed by branched-chain amino acid aminotransferase: LOZ86_08045, LOZ86_02165.
2) 3-Methyl-2-oxobutanoic acid => 2-Dehydropantoate. 5,10-Methylenetetrahydrofolate + 3-Methyl-2-oxobutanoic acid + H2O <=> Tetrahydrofolate + 2-Dehydropantoate (R01226, EC 2.1.2.11). Catalysed by 3-methyl-2-oxobutanoate hydroxymethyltransferase: panB (LOZ86_05825).
3) 2-Dehydropantoate <=> (R)-Pantoate. (R)-Pantoate + NADP+ <=> 2-Dehydropantoate + NADPH + H+ (R02472, EC 1.1.1.169). Catalysed by 2-dehydropantoate 2-reductase: panE (LOZ86_15660).
4) New starting compound: L-Aspartate => beta-Alanine. L-Aspartate <=> beta-Alanine + CO2 (R00489, EC 4.1.1.11). Catalysed by aspartate 1-decarboxylase: panD (LOZ86_05815).
5) (R)-Pantoate + beta-Alanine => Pantothenate. ATP + (R)-Pantoate + beta-Alanine <=> AMP + Diphosphate + Pantothenate (R02473, EC 6.3.2.1). Catalysed by pantoate--beta-alanine ligase: panC (LOZ86_05820).

## Coenzyme A biosynthesis, pantothenate => CoA (module M00120, complete in this genome)
1) Pantothenate => D-4'-Phosphopantothenate. ATP + Pantothenate <=> ADP + D-4'-Phosphopantothenate (R03018, EC 2.7.1.33). Catalysed by type I pantothenate kinase: coaA (LOZ86_01920).
2) D-4'-Phosphopantothenate => (R)-4'-Phosphopantothenoyl-L-cysteine. CTP + D-4'-Phosphopantothenate + L-Cysteine <=> CMP + Diphosphate + (R)-4'-Phosphopantothenoyl-L-cysteine (R04231, EC 6.3.2.5). Catalysed by phosphopantothenoylcysteine decarboxylase / phosphopantothenate---cysteine ligase: coaBC (LOZ86_01550).
3) (R)-4'-Phosphopantothenoyl-L-cysteine => Pantetheine 4'-phosphate. (R)-4'-Phosphopantothenoyl-L-cysteine <=> Pantetheine 4'-phosphate + CO2 (R03269, EC 4.1.1.36). Catalysed by phosphopantothenoylcysteine decarboxylase / phosphopantothenate---cysteine ligase: coaBC.
4) Pantetheine 4'-phosphate <=> Dephospho-CoA. ATP + Pantetheine 4'-phosphate <=> Diphosphate + Dephospho-CoA (R03035, EC 2.7.7.3). Catalysed by pantetheine-phosphate adenylyltransferase: coaD (LOZ86_01585).
5) Dephospho-CoA => CoA. ATP + Dephospho-CoA <=> ADP + CoA (R00130, EC 2.7.1.24). Catalysed by dephospho-CoA kinase: coaE (LOZ86_18050).

## Further reactions
Pantetheine 4'-phosphate <=> Dephospho-CoA. Dephospho-CoA + H2O <=> Pantetheine 4'-phosphate + AMP (R03036, EC 3.6.1.9). Catalysed by nucleoside triphosphate diphosphatase: mazG (LOZ86_04930).
CoA + Apo-[acyl-carrier protein] => Acyl-carrier protein + Adenosine 3',5'-bisphosphate. CoA + Apo-[acyl-carrier protein] <=> Adenosine 3',5'-bisphosphate + Acyl-carrier protein (R01625, EC 2.7.8.7). Catalysed by holo-[acyl-carrier protein] synthase: acpS (LOZ86_06095).
Acyl-carrier protein => Pantetheine 4'-phosphate + Apo-[acyl-carrier protein]. Acyl-carrier protein + H2O <=> Pantetheine 4'-phosphate + Apo-[acyl-carrier protein] (R01623, EC 3.1.4.14). Catalysed by acyl carrier protein phosphodiesterase: LOZ86_15750.
Pyruvate => (S)-2-Acetolactate. (S)-2-Acetolactate + CO2 <=> 2 Pyruvate (R00226, EC 2.2.1.6). Catalysed by acetolactate synthase I/II/III large subunit: ilvI (LOZ86_18180), ilvB (LOZ86_18275), ilvG (LOZ86_02155), alsS (LOZ86_04040); acetolactate synthase I/III small subunit: ilvN (LOZ86_18175), ilvN (LOZ86_18280); acetolactate synthase II small subunit: ilvM (LOZ86_02160).
(S)-2-Acetolactate => (R)-2,3-Dihydroxy-3-methylbutanoate. (R)-2,3-Dihydroxy-3-methylbutanoate + NADP+ <=> (S)-2-Acetolactate + NADPH + H+ (R04439, EC 1.1.1.86). Catalysed by ketol-acid reductoisomerase: ilvC (LOZ86_02195).
(R)-2,3-Dihydroxy-3-methylbutanoate => 3-Methyl-2-oxobutanoic acid. (R)-2,3-Dihydroxy-3-methylbutanoate <=> 3-Methyl-2-oxobutanoic acid + H2O (R04441, EC 4.2.1.9). Catalysed by dihydroxy-acid dehydratase: ilvD (LOZ86_02170).
Pantetheine => Pantetheine 4'-phosphate. ATP + Pantetheine <=> ADP + Pantetheine 4'-phosphate (R02971, EC 2.7.1.33). Catalysed by type I pantothenate kinase: coaA.
N-((R)-Pantothenoyl)-L-cysteine => (R)-4'-Phosphopantothenoyl-L-cysteine. ATP + N-((R)-Pantothenoyl)-L-cysteine <=> ADP + (R)-4'-Phosphopantothenoyl-L-cysteine (R04391, EC 2.7.1.33). Catalysed by type I pantothenate kinase: coaA.

## Modules complete in this genome
Valine/isoleucine biosynthesis, pyruvate => valine / 2-oxobutanoate => isoleucine (M00019)
Pantothenate biosynthesis, valine/L-aspartate => pantothenate (M00119)
Coenzyme A biosynthesis, pantothenate => CoA (M00120)
